L-arginine biosynthesis in Sanguibacter inulinus

Class: Amino-acid biosynthesis. Proteins placed by automatic annotation (unreviewed entries).

Sub-pathway: N(2)-acetyl-L-ornithine from L-glutamate
Step 1 of 4: amino-acid N-acetyltransferase (EC 2.3.1.1); glutamate N-acetyltransferase (EC 2.3.1.35). Genes: argJ (HZZ10_08690, A0A853EXK9)
  L-glutamate + acetyl-CoA = N-acetyl-L-glutamate + CoA + H(+) [RHEA:24292]
  N(2)-acetyl-L-ornithine + L-glutamate = N-acetyl-L-glutamate + L-ornithine [RHEA:15349]
Step 2 of 4: acetylglutamate kinase (EC 2.7.2.8). Genes: argB (HZZ10_08685, A0A853ESZ4)
  N-acetyl-L-glutamate + ATP = N-acetyl-L-glutamyl 5-phosphate + ADP [RHEA:14629]
Step 3 of 4: N-acetyl-gamma-glutamyl-phosphate reductase (EC 1.2.1.38). Genes: argC (HZZ10_08695, A0A853ESQ1)
  N-acetyl-L-glutamate 5-semialdehyde + phosphate + NADP(+) = N-acetyl-L-glutamyl 5-phosphate + NADPH + H(+) [RHEA:21588]
Step 4 of 4: acetylornithine transaminase (EC 2.6.1.11). Genes: argD (HZZ10_08680, A0A853ESI4)
  N(2)-acetyl-L-ornithine + 2-oxoglutarate = N-acetyl-L-glutamate 5-semialdehyde + L-glutamate [RHEA:18049]

Sub-pathway: carbamoyl phosphate from bicarbonate
Step 1 of 1: carbamoyl-phosphate synthase (glutamine-hydrolyzing) (EC 6.3.5.5). Genes: carA (HZZ10_03430, A0A853ET67)
  hydrogencarbonate + L-glutamine + 2 ATP + H2O = carbamoyl phosphate + L-glutamate + 2 ADP + phosphate + 2 H(+) [RHEA:18633]
  L-glutamine + H2O = L-glutamate + NH4(+) [RHEA:15889]
Step 1 of 1: carbamoyl-phosphate synthase (glutamine-hydrolyzing) (EC 6.3.5.5); carbamoyl-phosphate synthase (ammonia) (EC 6.3.4.16). Genes: carB (HZZ10_03435, A0A853ES70)
  hydrogencarbonate + L-glutamine + 2 ATP + H2O = carbamoyl phosphate + L-glutamate + 2 ADP + phosphate + 2 H(+) [RHEA:18633]
  hydrogencarbonate + NH4(+) + 2 ATP = carbamoyl phosphate + 2 ADP + phosphate + 2 H(+) [RHEA:18029]

Sub-pathway: L-arginine from L-ornithine and carbamoyl phosphate
Step 2 of 3: argininosuccinate synthase (EC 6.3.4.5). Genes: argG (HZZ10_08665, A0A853EW84)
  L-citrulline + L-aspartate + ATP = 2-(N(omega)-L-arginino)succinate + AMP + diphosphate + H(+) [RHEA:10932]
Step 3 of 3: argininosuccinate lyase (EC 4.3.2.1). Genes: argH (HZZ10_08660, A0A853EV96)
  2-(N(omega)-L-arginino)succinate = fumarate + L-arginine [RHEA:24020]

Not placed at a step:
Other members. Genes: argR (HZZ10_08670, A0A853EUZ1)
